Pathway: C5-Branched dibasic acid metabolism - Microbacterium arborescens
KEGG pathway mark00660
Organism: Microbacterium arborescens (Prokaryotes > Bacteria > Actinomycetota > Microbacterium)
The steps and any description are KEGG's general ones. This genome's genes are matched to them by orthology.
Class: Metabolism > Carbohydrate metabolism

## Isoleucine biosynthesis, pyruvate => 2-oxobutanoate (module M00535, partly present)
1. Pyruvate => (R)-2-Methylmalate. Reaction R07399. No gene is listed for this step.
2. (R)-2-Methylmalate <=> 2-Methylmaleate. (R)-2-Methylmalate <=> 2-Methylmaleate + H2O (R03896, EC 4.2.1.35). Catalysed by 3-isopropylmalate/(R)-2-methylmalate dehydratase large subunit: leuC (QUC20_07350); 3-isopropylmalate/(R)-2-methylmalate dehydratase small subunit: leuD (QUC20_07355).
3. 2-Methylmaleate <=> D-erythro-3-Methylmalate. 2-Methylmaleate + H2O <=> D-erythro-3-Methylmalate (R03898, EC 4.2.1.35). Catalysed by 3-isopropylmalate/(R)-2-methylmalate dehydratase large subunit: leuC; 3-isopropylmalate/(R)-2-methylmalate dehydratase small subunit: leuD.
4. D-erythro-3-Methylmalate <=> 2-Oxobutanoate. 2-Oxobutanoate + CO2 + NADH + H+ <=> D-erythro-3-Methylmalate + NAD+ (R00994, EC 1.1.1.85). Catalysed by 3-isopropylmalate dehydrogenase: QUC20_07220.

## Further reactions
  Pyruvate => (S)-2-Acetolactate. (S)-2-Acetolactate + CO2 <=> 2 Pyruvate (R00226, EC 2.2.1.6). Catalysed by acetolactate synthase I/II/III large subunit: QUC20_07175, QUC20_03110; acetolactate synthase I/III small subunit: ilvN (QUC20_07180).
  Itaconate <=> Itaconyl-CoA. ATP + Itaconate + CoA <=> ADP + Orthophosphate + Itaconyl-CoA (R02404, EC 6.2.1.5). Catalysed by succinyl-CoA synthetase alpha subunit: sucD (QUC20_12740); succinyl-CoA synthetase beta subunit: sucC (QUC20_12745).
